Organism: Lolium perenne

Inferred computationally, by protein orthology, from the curated rice pathway; names of forms and residue numbers follow that pathway's proteins.

Steps, following the curated links (steps without a link are placed after those that make their inputs):

Step 1: dihydroneopterin aldolase
Inputs: dihydroneopterin
Outputs: glycolaldehyde + 6-hydroxymethyl-dihydropterin
Takes place in: cytosol
Catalysed by: KYUSg_chr7.23936, dihydroneopterin aldolase activity (EC 4.1.2.25)
Where:
  dihydroneopterin = 7,8-dihydroneopterin
Next: step 2

Step 2: 2-amino-4-hydroxy-6-hydroxymethyldihydropteridine pyrophosphokinase
Inputs: 6-hydroxymethyl-dihydropterin + ATP
Outputs: 2-amino-4-hydroxy-6-hydroxymethyl-7,8-dihydropteridine diphosphate + AMP
Takes place in: cytosol
Catalysed by: 2-amino-4-hydroxy-6-hydroxymethyldihydropteridine diphosphokinase, 2-amino-4-hydroxy-6-hydroxymethyldihydropteridine diphosphokinase activity (EC 2.7.6.3)
Where:
  2-amino-4-hydroxy-6-hydroxymethyl-7,8-dihydropteridine diphosphate = (2-amino-4-hydroxy-7,8-dihydropteridin-6-yl)methyl trihydrogen diphosphate
  2-amino-4-hydroxy-6-hydroxymethyldihydropteridine diphosphokinase = any of Homologues of folic acid synthesis protein (LOC_OS07G42632.1), Homologues of OsFBX395 - F-box domain containing protein (LOC_OS11G03680.1)
  Homologues of folic acid synthesis protein (LOC_OS07G42632.1) = any of LOC127332661, LOC127296731
  Homologues of OsFBX395 - F-box domain containing protein (LOC_OS11G03680.1) = any of LOC127295701, LOC127295703
Next: step 3

Step 3: Dihydropteroate synthase
Inputs: ABENZ + 2-amino-4-hydroxy-6-hydroxymethyl-7,8-dihydropteridine diphosphate
Outputs: 7,8-dihydropteroate + PPi
Takes place in: cytosol
Catalysed by: dihydropteroate synthase, dihydropteroate synthase activity (EC 2.5.1.15)
Where:
  ABENZ = 4-aminobenzoic acid
  7,8-dihydropteroate = 7,8-dihydropteroic acid
  dihydropteroate synthase = any of Homologues of folic acid synthesis protein (LOC_OS07G42632.1), KYUSg_chr1.19007

Step 4: dihydrofolate reductase
Inputs: DHF + NADPH + H+
Outputs: NADP+ + THF
Takes place in: cytosol
Catalysed by: dihydrofolate reductase, dihydrofolate reductase activity (EC 1.5.1.3)
Where:
  DHF = dihydrofolate(2-)
  THF = (6S)-5,6,7,8-tetrahydrofolate(2-)
  dihydrofolate reductase = any of LOC127307748, Homologues of bifunctional dihydrofolate reductase-thymidylate synthase (LOC_OS11G29390.1)
  Homologues of bifunctional dihydrofolate reductase-thymidylate synthase (LOC_OS11G29390.1) = any of KYUSg_chr5.5969, LOC127337252
Leads on, in another pathway, to: folylpolyglutamate synthetase; tetrahydrofolate synthase

Step 5: phosphoribosylglycinamide formyltransferase
Inputs: 10-formyl-THF + PRGA
Outputs: N-Formyl-GAR + THF
Takes place in: cytosol
Catalysed by: Homologues of formyl transferase (LOC_OS05G18790.1), phosphoribosylglycinamide formyltransferase activity (EC 2.1.2.2)
Where:
  10-formyl-THF = 10-formyltetrahydrofolate(2-)
  PRGA = N(1)-(5-phospho-beta-D-ribosyl)glycinamide(1-)
  N-Formyl-GAR = N(2)-formyl-N(1)-(5-phospho-beta-D-ribosyl)glycinamide(2-)
  Homologues of formyl transferase (LOC_OS05G18790.1) = any of KYUSg_chr4.2255, KYUSg_chr7.28247, LOC127291808

Participating genes (12): KYUSg_chr1.19007, KYUSg_chr4.2255, KYUSg_chr5.5969, KYUSg_chr7.23936, KYUSg_chr7.28247, LOC127291808, LOC127295701, LOC127295703, LOC127296731, LOC127307748, LOC127332661, LOC127337252

Name of the pathway: Tetrahydrofolate biosynthesis I
Plant Reactome R-LPR-1119265; GO: tetrahydrofolate biosynthetic process (GO:0046654)

Parent pathway: Cofactor biosyntheses